Organism: Panicum virgatum
Source: SwitchgrassCyc enzyme list, placed on PMN pathways by enzyme name (computationally predicted pathway/genome database)

Reaction steps:
1. a very-long-chain fatty acyl-CoA + NADPH + H+ => a very-long-chain fatty aldehyde + coenzyme A + NADP+ (EC 1.2.1)
   no enzyme is linked to this step in the database
2. a very-long-chain fatty aldehyde => an alkane + carbon monoxide (EC 4.1.99.5)
   enzyme: fatty aldehyde decarbonylase, encoded by Pavir.4KG351000, Pavir.2KG343400, Pavir.6NG216000, Pavir.1NG561701, Pavir.1NG074800, Pavir.1NG353200, Pavir.6KG287900, Pavir.9KG191700, Pavir.1KG540000, Pavir.1KG400200, Pavir.1KG081500, Pavir.7NG349600, Pavir.2NG336126, Pavir.4NG263100, Pavir.9NG310100
3. an alkane => a secondary alcohol
   enzyme: midchain alkane hydroxylase, encoded by Pavir.5NG116000, Pavir.9KG582500, Pavir.5KG060300
4. a secondary alcohol + an oxidized electron carrier => a ketone + a reduced two electron carrier (EC 1.1.99)
   no enzyme is linked to this step in the database
5. a very-long-chain fatty acyl-CoA + 2 NADPH + 2 H+ => a very-long-chain fatty alcohol + 2 NADP+ + coenzyme A (EC 1.2.1)
   no enzyme is linked to this step in the database
6. a very-long-chain fatty alcohol + a long-chain fatty acyl-CoA => a wax ester + coenzyme A (EC 2.3.1.75)
   no enzyme is linked to this step in the database

Genes (18): Pavir.4KG351000, Pavir.2KG343400, Pavir.6NG216000, Pavir.1NG561701, Pavir.1NG074800, Pavir.1NG353200, Pavir.6KG287900, Pavir.9KG191700, Pavir.1KG540000, Pavir.1KG400200, Pavir.1KG081500, Pavir.7NG349600, Pavir.2NG336126, Pavir.4NG263100, Pavir.9NG310100, Pavir.5NG116000, Pavir.9KG582500, Pavir.5KG060300

The pathway described above is: cuticular wax biosynthesis

Identifier: PWY-282
Pathway class: Epidermal Structures; Fatty Acid and Lipid Biosynthesis
Linked pathways: a very-long-chain fatty acyl-CoA -> very long chain fatty acid biosynthesis I
Evidence in the reference record: experimental
References: PMID 10330468, 16980563, 18621978, 17905869

Summary (from the reference record of this pathway):
Above-ground epidermal surfaces of vascular plants are covered by a lipophilic layer known as the cuticle. Plant cuticles are composed of cutin (cutin biosynthesis) and cuticular wax. The major components of cuticular wax are very long chain fatty acids (chain length is greater than 18 carbon) and very long chain fatty acid derived aldehydes, alkanes, secondary alcohols, ketones, primary alcohols, and wax esters. The composition of cuticular wax varies among species and even within species in different tissues and at different developmental stages.
